UDP-alpha-D-glucuronate biosynthesis in Vreelandella rituensis

Class: Nucleotide-sugar biosynthesis. Proteins placed by automatic annotation (unreviewed entries).

Sub-pathway: UDP-alpha-D-glucuronate from UDP-alpha-D-glucose
Step 1 of 1: UDP-glucose 6-dehydrogenase (EC 1.1.1.22). Genes: DU506_19180 (A0A368TNF0), DU506_12615 (A0A368TY26)
  UDP-alpha-D-glucose + 2 NAD(+) + H2O = UDP-alpha-D-glucuronate + 2 NADH + 3 H(+) [RHEA:23596]
